Menaquinone biosynthesis in Fulvimarina pelagi HTCC2506

Class: Quinol/quinone metabolism. Proteins placed by automatic annotation (unreviewed entries).

Sub-pathway: menaquinol from 1,4-dihydroxy-2-naphthoate
Step 2 of 2: demethylmenaquinone methyltransferase (EC 2.1.1.163); 2-methoxy-6-polyprenyl-1,4-benzoquinol methylase (EC 2.1.1.201). Genes: ubiE (FP2506_08811, Q0G5Y4)
  a 2-demethylmenaquinol + S-adenosyl-L-methionine = a menaquinol + S-adenosyl-L-homocysteine + H(+) [RHEA:42640]
  a 2-methoxy-6-(all-trans-polyprenyl)benzene-1,4-diol + S-adenosyl-L-methionine = a 5-methoxy-2-methyl-3-(all-trans-polyprenyl)benzene-1,4-diol + S-adenosyl-L-homocysteine + H(+) [RHEA:28286]
